Pathway: Porphyrin metabolism - Brooklawnia propionicigenes
KEGG pathway broo00860
Organism: Brooklawnia propionicigenes (Prokaryotes > Bacteria > Actinomycetota > Brooklawnia)
Projected from a reference pathway through KEGG orthologs, so not all of it need apply to this organism.
Class: Metabolism > Metabolism of cofactors and vitamins

Heme biosynthesis, bacteria, glutamyl-tRNA => coproporphyrin III => heme (module M00926, complete in this genome)
1. L-Glutamyl-tRNA(Glu) => (S)-4-Amino-5-oxopentanoate. L-Glutamyl-tRNA(Glu) + NADPH + H+ <=> (S)-4-Amino-5-oxopentanoate + tRNA(Glu) + NADP+ (R04109, EC 1.2.1.70). Catalysed by glutamyl-tRNA reductase: brsh051_09670, brsh051_09880.
2. (S)-4-Amino-5-oxopentanoate => 5-Aminolevulinate. 5-Aminolevulinate <=> (S)-4-Amino-5-oxopentanoate (R02272, EC 5.4.3.8). Catalysed by glutamate-1-semialdehyde 2,1-aminomutase: brsh051_06500, hemL (brsh051_09740).
3. 5-Aminolevulinate => Porphobilinogen. 2 5-Aminolevulinate <=> Porphobilinogen + 2 H2O (R00036, EC 4.2.1.24). Catalysed by porphobilinogen synthase: hemB (brsh051_09730).
4. Porphobilinogen => Hydroxymethylbilane. 4 Porphobilinogen + H2O <=> Hydroxymethylbilane + 4 Ammonia (R00084, EC 2.5.1.61). Catalysed by hydroxymethylbilane synthase: hemC (brsh051_09680), brsh051_09940.
5. Hydroxymethylbilane => Uroporphyrinogen III. Hydroxymethylbilane <=> Uroporphyrinogen III + H2O (R03165, EC 4.2.1.75). Catalysed by uroporphyrinogen-III synthase: brsh051_09690; uroporphyrinogen III methyltransferase / synthase: brsh051_08290.
6. Uroporphyrinogen III => Coproporphyrinogen III. Uroporphyrinogen III <=> Coproporphyrinogen III + 4 CO2 (R03197, EC 4.1.1.37). Catalysed by uroporphyrinogen decarboxylase: hemE (brsh051_09890).
7. Coproporphyrinogen III => Coproporphyrin III. Coproporphyrinogen III + 3 Oxygen <=> Coproporphyrin III + 3 Hydrogen peroxide (R04178, EC 1.3.3.15). Catalysed by protoporphyrinogen/coproporphyrinogen III oxidase: hemY (brsh051_09910).
8. Coproporphyrin III => Fe-coproporphyrin III. Fe-coproporphyrin III + 2 H+ <=> Coproporphyrin III + Fe2+ (R11329, EC 4.99.1.9). Catalysed by protoporphyrin/coproporphyrin ferrochelatase: hemH (brsh051_02880), brsh051_04930, brsh051_09930.
9. Fe-coproporphyrin III => Heme. Fe-coproporphyrin III + 2 Hydrogen peroxide <=> Heme + 2 CO2 + 4 H2O (R11522, EC 1.3.98.5). Catalysed by hydrogen peroxide-dependent heme synthase: brsh051_18310.

Siroheme biosynthesis, glutamyl-tRNA => siroheme (module M00846, complete in this genome)
1. L-Glutamyl-tRNA(Glu) => (S)-4-Amino-5-oxopentanoate. Reaction R04109 (brsh051_09670, brsh051_09880), as in step 1 of module M00926.
2. (S)-4-Amino-5-oxopentanoate => 5-Aminolevulinate. Reaction R02272 (brsh051_06500, hemL), as in step 2 of module M00926.
3. 5-Aminolevulinate => Porphobilinogen. Reaction R00036 (hemB), as in step 3 of module M00926.
4. Porphobilinogen => Hydroxymethylbilane. Reaction R00084 (hemC, brsh051_09940), as in step 4 of module M00926.
5. Hydroxymethylbilane => Uroporphyrinogen III. Reaction R03165 (brsh051_09690, brsh051_08290), as in step 5 of module M00926.
6. Uroporphyrinogen III => Precorrin 2. 2 S-Adenosyl-L-methionine + Uroporphyrinogen III <=> 2 S-Adenosyl-L-homocysteine + Precorrin 2 (R03194, EC 2.1.1.107). Catalysed by uroporphyrin-III C-methyltransferase / precorrin-2 dehydrogenase / sirohydrochlorin ferrochelatase: brsh051_09870; uroporphyrinogen III methyltransferase / synthase: brsh051_08290.
7. Precorrin 2 => Sirohydrochlorin. Precorrin 2 + NAD+ <=> Sirohydrochlorin + NADH + H+ (R03947, EC 1.3.1.76). Catalysed by uroporphyrin-III C-methyltransferase / precorrin-2 dehydrogenase / sirohydrochlorin ferrochelatase: brsh051_09870.
8. Sirohydrochlorin => Siroheme. Siroheme + 2 H+ <=> Fe2+ + Sirohydrochlorin (R02864, EC 4.99.1.4). Catalysed by uroporphyrin-III C-methyltransferase / precorrin-2 dehydrogenase / sirohydrochlorin ferrochelatase: brsh051_09870.

Cobalamin biosynthesis, anaerobic, uroporphyrinogen III => sirohydrochlorin => cobyrinate a,c-diamide (module M00924, partly present)
1. Uroporphyrinogen III => Precorrin 2. Reaction R03194 (brsh051_09870, brsh051_08290), as in step 6 of module M00846.
2. Precorrin 2 => Sirohydrochlorin. Reaction R03947 (brsh051_09870), as in step 7 of module M00846.
3. Sirohydrochlorin => Cobalt-sirohydrochlorin. Sirohydrochlorin + Cobalt ion <=> Cobalt-sirohydrochlorin + 2 H+ (R05807, EC 4.99.1.3). Catalysed by sirohydrochlorin cobaltochelatase: brsh051_09580.
4. Cobalt-sirohydrochlorin => Cobalt-factor III. Cobalt-sirohydrochlorin + S-Adenosyl-L-methionine <=> Cobalt-factor III + S-Adenosyl-L-homocysteine (R05808, EC 2.1.1.151). Catalysed by precorrin-2/cobalt-factor-2 C20-methyltransferase: cobI (brsh051_09620).
5. Cobalt-factor III => Cobalt-precorrin 4. S-Adenosyl-L-methionine + Cobalt-factor III + Reduced acceptor <=> S-Adenosyl-L-homocysteine + Cobalt-precorrin 4 + Acceptor (R11580, EC 2.1.1.272). Catalysed by cobalt-precorrin 5A hydrolase / cobalt-factor III methyltransferase / precorrin-3B C17-methyltransferase: cobJ (brsh051_09590).
6. Cobalt-precorrin 4 => Cobalt-precorrin 5A. Cobalt-precorrin 4 + S-Adenosyl-L-methionine <=> Cobalt-precorrin 5A + S-Adenosyl-L-homocysteine (R05810, EC 2.1.1.271). Catalysed by precorrin-4/cobalt-precorrin-4 C11-methyltransferase: cobM (brsh051_09610).
7. Cobalt-precorrin 5A => Cobalt-precorrin 5B. Cobalt-precorrin 5A + H2O <=> Cobalt-precorrin 5B + Acetaldehyde (R07772, EC 3.7.1.12). Catalysed by cobalt-precorrin 5A hydrolase / cobalt-factor III methyltransferase / precorrin-3B C17-methyltransferase: cobJ.
8. Cobalt-precorrin 5B => Cobalt-precorrin 6. Reaction R07773. No gene is listed for this step.
9. Cobalt-precorrin 6 => Cobalt-dihydro-precorrin 6. Cobalt-precorrin 6 + NADH + H+ <=> Cobalt-dihydro-precorrin 6 + NAD+ (R05812, EC 1.3.1.106). Catalysed by precorrin-6A/cobalt-precorrin-6A reductase: brsh051_09490.
10. Cobalt-dihydro-precorrin 6 => Cobalt-precorrin 7. Cobalt-dihydro-precorrin 6 + S-Adenosyl-L-methionine <=> Cobalt-precorrin 7 + S-Adenosyl-L-homocysteine + CO2 (R07774, EC 2.1.1.196). Catalysed by precorrin-6B C5,15-methyltransferase / cobalt-precorrin-6B C5,C15-methyltransferase: brsh051_09600.
11. Cobalt-precorrin 7 => Cobalt-precorrin 8. Cobalt-precorrin 7 + S-Adenosyl-L-methionine <=> Cobalt-precorrin 8 + S-Adenosyl-L-homocysteine (R07775, EC 2.1.1.289). Catalysed by precorrin-6B C5,15-methyltransferase / cobalt-precorrin-6B C5,C15-methyltransferase: brsh051_09600.
12. Cobalt-precorrin 8 <=> Cobyrinate (R05814, EC 5.4.99.60). Catalysed by precorrin-8X/cobalt-precorrin-8 methylmutase: brsh051_09550, brsh051_09860.
13. Cobyrinate => Cob(II)yrinate a,c diamide. Cobyrinate + 2 L-Glutamine + 2 ATP + 2 H2O <=> Cob(II)yrinate a,c diamide + 2 L-Glutamate + 2 ADP + 2 Orthophosphate (R05815, EC 6.3.5.11). Catalysed by cobyrinic acid a,c-diamide synthase: brsh051_09470.

Heme biosynthesis, plants and bacteria, glutamate => heme (module M00121, partly present)
1. L-Glutamate => L-Glutamyl-tRNA(Glu). tRNA(Glu) + L-Glutamate + ATP <=> L-Glutamyl-tRNA(Glu) + Diphosphate + AMP (R05578, EC 6.1.1.17). Catalysed by glutamyl-tRNA synthetase: gluQRS (brsh051_02940), gltX (brsh051_21770).
2. L-Glutamyl-tRNA(Glu) => (S)-4-Amino-5-oxopentanoate. Reaction R04109 (brsh051_09670, brsh051_09880), as in step 1 of module M00926.
3. (S)-4-Amino-5-oxopentanoate => 5-Aminolevulinate. Reaction R02272 (brsh051_06500, hemL), as in step 2 of module M00926.
4. 5-Aminolevulinate => Porphobilinogen. Reaction R00036 (hemB), as in step 3 of module M00926.
5. Porphobilinogen => Hydroxymethylbilane. Reaction R00084 (hemC, brsh051_09940), as in step 4 of module M00926.
6. Hydroxymethylbilane => Uroporphyrinogen III. Reaction R03165 (brsh051_09690, brsh051_08290), as in step 5 of module M00926.
7. Uroporphyrinogen III => Coproporphyrinogen III. Reaction R03197 (hemE), as in step 6 of module M00926.
8. Coproporphyrinogen III => Protoporphyrinogen IX. Reaction R03220 or R06895. No gene is listed for this step.
9. Protoporphyrinogen IX => Protoporphyrin. Protoporphyrinogen IX + 3 Oxygen <=> Protoporphyrin + 3 Hydrogen peroxide (R03222, EC 1.3.3.4). Catalysed by protoporphyrinogen/coproporphyrinogen III oxidase: hemY.
10. Protoporphyrin => Heme. Protoporphyrin + Fe2+ <=> Heme + 2 H+ (R00310, EC 4.98.1.1). Catalysed by protoporphyrin/coproporphyrin ferrochelatase: hemH, brsh051_04930, brsh051_09930.

Cobalamin biosynthesis, aerobic, uroporphyrinogen III => precorrin 2 => cobyrinate a,c-diamide (module M00925, partly present)
1. Uroporphyrinogen III => Precorrin 2. Reaction R03194 (brsh051_09870, brsh051_08290), as in step 6 of module M00846.
2. Precorrin 2 => Precorrin 3A. S-Adenosyl-L-methionine + Precorrin 2 <=> S-Adenosyl-L-homocysteine + Precorrin 3A + H+ (R03948, EC 2.1.1.130). Catalysed by precorrin-2/cobalt-factor-2 C20-methyltransferase: cobI.
3. Precorrin 3A => Precorrin 3B. Reaction R05217. No gene is listed for this step.
4. Precorrin 3B => Precorrin 4. S-Adenosyl-L-methionine + Precorrin 3B <=> S-Adenosyl-L-homocysteine + Precorrin 4 (R05180, EC 2.1.1.131). Catalysed by cobalt-precorrin 5A hydrolase / cobalt-factor III methyltransferase / precorrin-3B C17-methyltransferase: cobJ.
5. Precorrin 4 => Precorrin 5. S-Adenosyl-L-methionine + Precorrin 4 <=> S-Adenosyl-L-homocysteine + Precorrin 5 (R05181, EC 2.1.1.133). Catalysed by precorrin-4/cobalt-precorrin-4 C11-methyltransferase: cobM.
6. Precorrin 5 => Precorrin 6X. Precorrin 6X + Acetate + S-Adenosyl-L-homocysteine <=> Precorrin 5 + S-Adenosyl-L-methionine + H2O (R05219, EC 2.1.1.152). Catalysed by precorrin-6A synthase: cobF (brsh051_09570).
7. Precorrin 6X => Precorrin 6Y. Precorrin 6Y + NADP+ <=> Precorrin 6X + NADPH + H+ (R05150, EC 1.3.1.54). Catalysed by precorrin-6A/cobalt-precorrin-6A reductase: brsh051_09490.
8. Precorrin 6Y => Precorrin 8X. 2 S-Adenosyl-L-methionine + Precorrin 6Y <=> 2 S-Adenosyl-L-homocysteine + Precorrin 8X + CO2 (R05149, EC 2.1.1.132). Catalysed by precorrin-6B C5,15-methyltransferase / cobalt-precorrin-6B C5,C15-methyltransferase: brsh051_09600.
9. Precorrin 8X <=> Hydrogenobyrinate (R05177, EC 5.4.99.61). Catalysed by precorrin-8X/cobalt-precorrin-8 methylmutase: brsh051_09550, brsh051_09860.
10. Hydrogenobyrinate => Hydrogenobyrinate a,c diamide. Hydrogenobyrinate + 2 L-Glutamine + 2 ATP + 2 H2O <=> Hydrogenobyrinate a,c diamide + 2 Orthophosphate + 2 L-Glutamate + 2 ADP (R05224, EC 6.3.5.9). Catalysed by cobyrinic acid a,c-diamide synthase: brsh051_09470.
11. Hydrogenobyrinate a,c diamide => Cob(II)yrinate a,c diamide. Reaction R05227. No gene is listed for this step.

Cobalamin biosynthesis, cobyrinate a,c-diamide => cobalamin (module M00122, partly present)
1. Cob(II)yrinate a,c diamide => Adenosyl cobyrinate a,c diamide. 2 ATP + 2 Cob(II)yrinate a,c diamide + [Reduced NADPH---hemoprotein reductase] <=> 2 Triphosphate + 2 Adenosyl cobyrinate a,c diamide + [Oxidized NADPH---hemoprotein reductase] (R12184, EC 2.5.1.17). Catalysed by cob(I)alamin adenosyltransferase: brsh051_27960.
2. Adenosyl cobyrinate a,c diamide => Adenosyl cobyrinate hexaamide. Adenosyl cobyrinate a,c diamide + 4 L-Glutamine + 4 ATP + 4 H2O <=> Adenosyl cobyrinate hexaamide + 4 L-Glutamate + 4 Orthophosphate + 4 ADP (R05225, EC 6.3.5.10). Catalysed by adenosylcobyric acid synthase: brsh051_09480.
3. Adenosyl cobyrinate hexaamide => Adenosyl cobinamide. ATP + Adenosyl cobyrinate hexaamide + (R)-1-Aminopropan-2-ol <=> ADP + Orthophosphate + Adenosyl cobinamide (R07302, EC 6.3.1.10). Catalysed by adenosylcobinamide-phosphate synthase: brsh051_24780.
4. Adenosyl cobinamide => Adenosyl cobinamide phosphate. Adenosyl cobinamide + ATP <=> Adenosyl cobinamide phosphate + ADP (R05221, EC 2.7.1.156). Catalysed by adenosylcobinamide kinase / adenosylcobinamide-phosphate guanylyltransferase: brsh051_06130. Alternatively: Adenosyl cobinamide + GTP <=> Adenosyl cobinamide phosphate + GDP (R06558, EC 2.7.1.156). Catalysed by adenosylcobinamide kinase / adenosylcobinamide-phosphate guanylyltransferase: brsh051_06130.
Alternative to steps 3-4: Adenosyl cobyrinate hexaamide => Adenosyl cobinamide phosphate. Adenosyl cobyrinate hexaamide + D-1-Aminopropan-2-ol O-phosphate + ATP <=> Adenosyl cobinamide phosphate + ADP + Orthophosphate (R06529, EC 6.3.1.10). Catalysed by adenosylcobinamide-phosphate synthase: brsh051_24780.
5. Adenosyl cobinamide phosphate => Adenosine-GDP-cobinamide. Adenosyl cobinamide phosphate + GTP <=> Adenosine-GDP-cobinamide + Diphosphate (R05222, EC 2.7.7.62). Catalysed by adenosylcobinamide kinase / adenosylcobinamide-phosphate guanylyltransferase: brsh051_06130.
6. New starting compound: Dimethylbenzimidazole => N1-(5-Phospho-alpha-D-ribosyl)-5,6-dimethylbenzimidazole. Reaction R04148. No gene is listed for this step.
7. N1-(5-Phospho-alpha-D-ribosyl)-5,6-dimethylbenzimidazole => alpha-Ribazole. Reaction R04594. No gene is listed for this step.
8. Adenosine-GDP-cobinamide + alpha-Ribazole => Cobamide coenzyme. Cobamide coenzyme + GMP <=> Adenosine-GDP-cobinamide + alpha-Ribazole (R05223, EC 2.7.8.26). Catalysed by adenosylcobinamide-GDP ribazoletransferase: cobS (brsh051_06140).

Further reactions
Fe-coproporphyrin III => Heme. Fe-coproporphyrin III + 2 S-Adenosyl-L-methionine <=> Heme + 2 CO2 + 2 5'-Deoxyadenosine + 2 L-Methionine (R12002, EC 1.3.98.6). Catalysed by AdoMet-dependent heme synthase: brsh051_04940, brsh051_09900.
Cob(I)yrinate a,c diamide => Adenosyl cobyrinate a,c diamide. Cob(I)yrinate a,c diamide + ATP <=> Adenosyl cobyrinate a,c diamide + Triphosphate (R05220, EC 2.5.1.17). Catalysed by cob(I)alamin adenosyltransferase: brsh051_27960.
Uroporphyrinogen I => Coproporphyrinogen I. Uroporphyrinogen I <=> Coproporphyrinogen I + 4 CO2 (R04972, EC 4.1.1.37). Catalysed by uroporphyrinogen decarboxylase: hemE.
Cob(I)alamin => Cobamide coenzyme. ATP + Cob(I)alamin <=> Triphosphate + Cobamide coenzyme (R01492, EC 2.5.1.17). Catalysed by cob(I)alamin adenosyltransferase: brsh051_27960.
Cobinamide => Adenosyl cobinamide. ATP + Cobinamide <=> Triphosphate + Adenosyl cobinamide (R07268, EC 2.5.1.17). Catalysed by cob(I)alamin adenosyltransferase: brsh051_27960.

Modules complete in this genome
Siroheme biosynthesis, glutamyl-tRNA => siroheme (M00846)
Heme biosynthesis, bacteria, glutamyl-tRNA => coproporphyrin III => heme (M00926)
